One subsystem of EMBL GEMs Pseudomonas flexibilis JCM 14085, a genome-scale metabolic model of Pseudomonas flexibilis JCM 14085: 4 reactions and 1 gene.
The model file names no subsystems; reactions are grouped by the subsystem or pathway that their identifiers have in BiGG, VMH, KEGG or MetaCyc, so a group may be only a fragment of its pathway.

1. Palmitoyl CoA desaturase  n C160CoA   n C161CoA, EC 1.14.19.1
   H+ + Nicotinamide adenine dinucleotide phosphate - reduced + O2 + Palmitoyl-CoA (n-C16:0CoA) → 2 H2O + Hexadecenoyl-CoA (n-C16:1CoA) + Nicotinamide adenine dinucleotide phosphate  (cytosol)
   Genes: WP_039606574.1

2. PLCD
   H2O + Phosphatidyl 1D myo inositol → 1,2-Diacyl-sn-glycerol (dihexadecanoyl, n-C16:0) + H+ + 1D-myo-Inositol 1-phosphate  (cytosol)

3. PLIPA1E160, EC 3.1.1.32
   H2O + Phosphatidylethanolamine (dihexadecanoyl, n-C16:0) → 2-Acyl-sn-glycero-3-phosphoethanolamine (n-C16:0) + H+ + Hexadecanoate (n-C16:0)  (cytosol)

4. PLIPA1E180, EC 3.1.1.32
   H2O + Phosphatidylethanolamine (dioctadecanoyl, n-C18:0) → 2-Acyl-sn-glycero-3-phosphoethanolamine (n-C18:0) + H+ + Octadecanoate (n-C18:0)  (cytosol)

Subsystem: Fatty Acid Metabolism